Vibrio-natriegens-ATCC_14048-LB (27410/27410-2020-group-project-group-7_vibrio-natriegens): Membrane Lipid Metabolism
Organism: Vibrio natriegens NBRC 15636 = ATCC 14048 = DSM 759
61 reactions and 38 genes.
The model file names no subsystems; reactions are grouped by the subsystem or pathway that their identifiers have in BiGG, VMH, KEGG or MetaCyc, so a group may be only a fragment of its pathway.

1. Acyl-CoA dehydrogenase (butanoyl-CoA) (ACOAD1f), EC 1.3.99.3
   Butanoyl-CoA + FAD <-> Crotonoyl-CoA + FADH2  (cytosol)
   Genes: WP_020333001.1 or WP_020335125.1 or WP_020336012.1

2. 3-hydroxyacyl-CoA dehydratase (3-hydroxybutanoyl-CoA) (ECOAH1), EC 4.2.1.55
   (S)-3-Hydroxybutanoyl-CoA <-> Crotonoyl-CoA + H2O  (cytosol)
   Genes: WP_014230439.1 or WP_020333788.1 or WP_020334579.1 or WP_020336011.1

3. Acyl-CoA dehydrogenase (hexanoyl-CoA) (ACOAD2f), EC 1.3.99.3
   FAD + Hexanoyl-CoA (n-C6:0CoA) <-> FADH2 + Trans-Hex-2-enoyl-CoA  (cytosol)
   Genes: WP_020333001.1 or WP_020335125.1 or WP_020336012.1

4. 3-hydroxyacyl-CoA dehydratase (3-hydroxyhexanoyl-CoA) (ECOAH2), EC 4.2.1.74
   (S)-3-Hydroxyhexanoyl-CoA <-> H2O + Trans-Hex-2-enoyl-CoA  (cytosol)
   Genes: WP_014230439.1 or WP_020333788.1 or WP_020334579.1 or WP_020336011.1

5. Acyl-CoA dehydrogenase (octanoyl-CoA) (ACOAD3f), EC 1.3.99.3
   FAD + Octanoyl-CoA (n-C8:0CoA) <-> FADH2 + Trans-Oct-2-enoyl-CoA  (cytosol)
   Genes: WP_020333001.1 or WP_020335125.1 or WP_020336012.1

6. 3-hydroxyacyl-CoA dehydratase (3-hydroxyoctanoyl-CoA) (ECOAH3), EC 4.2.1.74
   (S)-3-Hydroxyoctanoyl-CoA <-> H2O + Trans-Oct-2-enoyl-CoA  (cytosol)
   Genes: WP_014230439.1 or WP_020333788.1 or WP_020334579.1 or WP_020336011.1

7. Acyl-CoA dehydrogenase (dodecanoyl-CoA) (ACOAD5f), EC 1.3.99.3
   Dodecanoyl-CoA (n-C12:0CoA) + FAD -> Trans-Dodec-2-enoyl-CoA + FADH2  (cytosol)
   Genes: WP_020333001.1 or WP_020335125.1 or WP_020336012.1

8. 3-hydroxyacyl-CoA dehydratase (3-hydroxydodecanoyl-CoA) (ECOAH5), EC 4.2.1.74
   (S)-3-Hydroxydodecanoyl-CoA <-> Trans-Dodec-2-enoyl-CoA + H2O  (cytosol)
   Genes: WP_014230439.1 or WP_020333788.1 or WP_020334579.1 or WP_020336011.1

9. Acyl-CoA dehydrogenase (tetradecanoyl-CoA) (ACOAD6f), EC 1.3.99.3
   FAD + Tetradecanoyl-CoA (n-C14:0CoA) <-> FADH2 + Trans-Tetradec-2-enoyl-CoA  (cytosol)
   Genes: WP_020333001.1 or WP_020335125.1 or WP_020336012.1

10. 3-cis-2-trans-enoyl-CoA isomerase (CTECOAI6), EC 5.3.3.8
   Tetradecenoyl-CoA (n-C14:1CoA) <-> Trans-Tetradec-2-enoyl-CoA  (cytosol)
   Genes: WP_014230439.1 or WP_014230768.1 or WP_020333788.1 or WP_020336011.1

11. 3-hydroxyacyl-CoA dehydratase (3-hydroxytetradecanoyl-CoA) (ECOAH6), EC 4.2.1.74
   (S)-3-Hydroxytetradecanoyl-CoA <-> H2O + Trans-Tetradec-2-enoyl-CoA  (cytosol)
   Genes: WP_014230439.1 or WP_020333788.1 or WP_020334579.1 or WP_020336011.1

12. Acyl-CoA dehydrogenase (octadecanoyl-CoA) (ACOAD8f)
   FAD + Stearoyl-CoA (n-C18:0CoA) <-> FADH2 + Trans-Octadec-2-enoyl-CoA  (cytosol)
   Genes: WP_020335125.1 or WP_020336012.1

13. 3-cis-2-trans-enoyl-CoA isomerase (CTECOAI8), EC 5.3.3.8
   Octadecenoyl-CoA (n-C18:1CoA) <-> Trans-Octadec-2-enoyl-CoA  (cytosol)
   Genes: WP_014230439.1 or WP_014230768.1 or WP_020333788.1 or WP_020336011.1

14. 3-hydroxyacyl-CoA dehydratase (3-hydroxyoctadecanoyl-CoA) (ECOAH8), EC 4.2.1.134
   (S)-3-Hydroxyoctadecanoyl-CoA <-> H2O + Trans-Octadec-2-enoyl-CoA  (cytosol)
   Genes: WP_014230439.1 or WP_020333788.1 or WP_020334579.1 or WP_020336011.1

15. 3-cis-2-trans-enoyl-CoA isomerase (CTECOAI7), EC 5.3.3.8
   Hexadecenoyl-CoA (n-C16:1CoA) <-> Trans-Hexadec-2-enoyl-CoA  (cytosol)
   Genes: WP_014230439.1 or WP_014230768.1 or WP_020333788.1 or WP_020336011.1

16. Acyl-CoA dehydrogenase (hexadecanoyl-CoA) (ACOAD7f), EC 1.3.99.3
   FAD + Palmitoyl-CoA (n-C16:0CoA) <-> FADH2 + Trans-Hexadec-2-enoyl-CoA  (cytosol)
   Genes: WP_020333001.1 or WP_020335125.1 or WP_020336012.1

17. 3-hydroxyacyl-CoA dehydratase (3-hydroxyhexadecanoyl-CoA) (ECOAH7), EC 4.2.1.74
   (S)-3-Hydroxyhexadecanoyl-CoA <-> H2O + Trans-Hexadec-2-enoyl-CoA  (cytosol)
   Genes: WP_014230439.1 or WP_020333788.1 or WP_020334579.1 or WP_020336011.1

18. Acetyl-CoA C-acetyltransferase (ACACT1r), EC 2.3.1.9
   2 Acetyl-CoA <-> Acetoacetyl-CoA + CoA  (cytosol)
   Genes: WP_020333587.1 or WP_020333785.1 or WP_020334580.1 or WP_031779209.1 or WP_061778630.1

19. 3-hydroxyacyl-CoA dehydrogenase (acetoacetyl-CoA) (HACD1), EC 1.1.1.35
   Acetoacetyl-CoA + H+ + NADH <-> (S)-3-Hydroxybutanoyl-CoA + NAD+  (cytosol)
   Genes: WP_014230439.1 or WP_020334579.1

20. 3-hydroxyacyl-CoA dehydrogenase (acetoacetyl-CoA) (HACD1i), EC 1.1.1.35
   (S)-3-Hydroxybutanoyl-CoA + NAD+ -> Acetoacetyl-CoA + H+ + NADH  (cytosol)
   Genes: WP_014230439.1 or WP_014230768.1 or WP_020334579.1

21. 3-ketoacyl-CoA thiolase (KAT1), EC 2.3.1.9
   Acetoacetyl-CoA + CoA -> 2 Acetyl-CoA  (cytosol)
   Genes: WP_020333587.1 or WP_020333785.1 or WP_020334580.1

22. Acetyl-CoA C-acyltransferase (butanoyl-CoA) (r) (ACACT2r), EC 2.3.1.9
   Acetyl-CoA + Butanoyl-CoA <-> 3-Oxohexanoyl-CoA + CoA  (cytosol)
   Genes: WP_020333587.1 or WP_020333785.1 or WP_020334580.1 or WP_031779209.1

23. 3-hydroxyacyl-CoA dehydrogenase (3-oxohexanoyl-CoA) (HACD2), EC 1.1.1.35
   3-Oxohexanoyl-CoA + H+ + NADH <-> (S)-3-Hydroxyhexanoyl-CoA + NAD+  (cytosol)
   Genes: WP_014230439.1 or WP_020334579.1

24. 3-hydroxyacyl-CoA dehydrogenase (3-oxohexanoyl-CoA) (HACD2i), EC 1.1.1.35
   (S)-3-Hydroxyhexanoyl-CoA + NAD+ -> 3-Oxohexanoyl-CoA + H+ + NADH  (cytosol)
   Genes: WP_014230439.1 or WP_014230768.1 or WP_020334579.1

25. Acetyl-CoA C-acyltransferase (hexanoyl-CoA) (r) (ACACT3r), EC 2.3.1.9
   Acetyl-CoA + Hexanoyl-CoA (n-C6:0CoA) <-> 3-Oxooctanoyl-CoA + CoA  (cytosol)
   Genes: WP_020333587.1 or WP_020333785.1 or WP_020334580.1

26. 3-hydroxyacyl-CoA dehydrogenase (3-oxooctanoyl-CoA) (HACD3), EC 1.1.1.35
   3-Oxooctanoyl-CoA + H+ + NADH <-> (S)-3-Hydroxyoctanoyl-CoA + NAD+  (cytosol)
   Genes: WP_014230439.1 or WP_020334579.1

27. 3-hydroxyacyl-CoA dehydrogenase (3-oxooctanoyl-CoA) (HACD3i), EC 1.1.1.35
   (S)-3-Hydroxyoctanoyl-CoA + NAD+ -> 3-Oxooctanoyl-CoA + H+ + NADH  (cytosol)
   Genes: WP_014230439.1 or WP_014230768.1 or WP_020334579.1

28. Acetyl-CoA C-acyltransferase (octanoyl-CoA) (r) (ACACT4r), EC 2.3.1.9
   Acetyl-CoA + Octanoyl-CoA (n-C8:0CoA) <-> 3-Oxodecanoyl-CoA + CoA  (cytosol)
   Genes: WP_020333587.1 or WP_020333785.1 or WP_020334580.1

29. 3-hydroxyacyl-CoA dehydrogenase (3-oxodecanoyl-CoA) (HACD4), EC 1.1.1.35
   3-Oxodecanoyl-CoA + H+ + NADH <-> (S)-3-Hydroxydecanoyl-CoA + NAD+  (cytosol)
   Genes: WP_014230439.1 or WP_020334579.1

30. 3-hydroxyacyl-CoA dehydratase (3-hydroxydecanoyl-CoA) (ECOAH4), EC 4.2.1.74
   (S)-3-Hydroxydecanoyl-CoA <-> Trans-Dec-2-enoyl-CoA + H2O  (cytosol)
   Genes: WP_014230439.1 or WP_020333788.1 or WP_020334579.1 or WP_020336011.1

31. Acyl-CoA dehydrogenase (decanoyl-CoA) (ACOAD4f), EC 1.3.99.3
   Decanoyl-CoA (n-C10:0CoA) + FAD <-> Trans-Dec-2-enoyl-CoA + FADH2  (cytosol)
   Genes: WP_020333001.1 or WP_020335125.1 or WP_020336012.1

32. 3-hydroxyacyl-CoA dehydrogenase (3-oxodecanoyl-CoA) (HACD4i), EC 1.1.1.35
   (S)-3-Hydroxydecanoyl-CoA + NAD+ -> 3-Oxodecanoyl-CoA + H+ + NADH  (cytosol)
   Genes: WP_014230439.1 or WP_014230768.1 or WP_020334579.1

33. Acetyl-CoA C-acyltransferase (dodecanoyl-CoA) (r) (ACACT6r), EC 2.3.1.9
   Acetyl-CoA + Dodecanoyl-CoA (n-C12:0CoA) <-> 3-Oxotetradecanoyl-CoA + CoA  (cytosol)
   Genes: WP_020333587.1 or WP_020333785.1 or WP_020334580.1

34. 3-hydroxyacyl-CoA dehydrogenase (3-oxotetradecanoyl-CoA) (HACD6), EC 1.1.1.35
   3-Oxotetradecanoyl-CoA + H+ + NADH <-> (S)-3-Hydroxytetradecanoyl-CoA + NAD+  (cytosol)
   Genes: WP_014230439.1 or WP_020334579.1

35. 3-hydroxyacyl-CoA dehydrogenase (3-oxotetradecanoyl-CoA) (HACD6i), EC 1.1.1.35
   (S)-3-Hydroxytetradecanoyl-CoA + NAD+ -> 3-Oxotetradecanoyl-CoA + H+ + NADH  (cytosol)
   Genes: WP_014230439.1 or WP_014230768.1 or WP_020334579.1

36. Acetyl-CoA C-acyltransferase (tetradecanoyl-CoA) (r) (ACACT7r), EC 2.3.1.9
   Acetyl-CoA + Tetradecanoyl-CoA (n-C14:0CoA) <-> 3-Oxohexadecanoyl-CoA + CoA  (cytosol)
   Genes: WP_020333587.1 or WP_020333785.1 or WP_020334580.1

37. 3-hydroxyacyl-CoA dehydrogenase (3-oxohexadecanoyl-CoA) (HACD7), EC 1.1.1.35
   3-Oxohexadecanoyl-CoA + H+ + NADH <-> (S)-3-Hydroxyhexadecanoyl-CoA + NAD+  (cytosol)
   Genes: WP_014230439.1 or WP_020334579.1

38. 3-hydroxyacyl-CoA dehydrogenase (3-oxohexadecanoyl-CoA) (HACD7i), EC 1.1.1.35
   (S)-3-Hydroxyhexadecanoyl-CoA + NAD+ -> 3-Oxohexadecanoyl-CoA + H+ + NADH  (cytosol)
   Genes: WP_014230439.1 or WP_014230768.1 or WP_020334579.1

39. Acetyl-CoA acyltransferase (hexadecanoyl-CoA), (r) (ACACT8r)
   3-Oxooctadecanoyl-CoA + CoA <-> Acetyl-CoA + Palmitoyl-CoA (n-C16:0CoA)  (cytosol)
   Genes: WP_020333587.1 or WP_020333785.1 or WP_020334580.1

40. Acetyl-CoA carboxylase (ACCOAC), EC 6.4.1.2
   Acetyl-CoA + ATP + Bicarbonate -> ADP + H+ + Malonyl-CoA + Phosphate  (cytosol)
   Genes: WP_014232608.1 or WP_020334018.1 or (WP_014233260.1 and WP_014233261.1 and WP_020335136.1) or (WP_014232608.1 and WP_014233260.1 and WP_014233261.1 and WP_020335136.1)

41. Malonyl-CoA-ACP transacylase (MCOATA), EC 2.3.1.86
   Acyl carrier protein + Malonyl-CoA <-> CoA + Malonyl-[acyl-carrier protein]  (cytosol)
   Genes: WP_020332916.1 or WP_020335642.1 or (WP_004406112.1 and WP_020335642.1)

42. Fatty acid biosynthesis (n-C12:0) (C120SN)
   Acetoacetyl-ACP + 14 H+ + 4 Malonyl-[acyl-carrier protein] + 10 NADPH -> 4 Acyl carrier protein + 4 CO2 + Dodecanoyl-ACP (n-C12:0ACP) + 5 H2O + 10 NADP+  (cytosol)
   Genes: (WP_014231880.1 and WP_014232490.1 and WP_024372813.1) or (WP_014231880.1 and WP_014232616.1 and WP_024372813.1) or (WP_014232490.1 and WP_014232754.1 and WP_024372813.1) or (WP_014232616.1 and WP_014232754.1 and WP_024372813.1)

43. Acetyl-CoA ACP transacylase (ACOATA), EC 2.3.1.86
   Acyl carrier protein + Acetyl-CoA <-> Acetyl-ACP + CoA  (cytosol)
   Genes: WP_014232616.1 or WP_020334842.1 or WP_020335643.1 or (WP_004406112.1 and WP_020335643.1)

44. Beta-ketoacyl-ACP synthase (KAS14), EC 2.3.1.86
   Acetyl-ACP + H+ + Malonyl-[acyl-carrier protein] -> Acyl carrier protein + Acetoacetyl-ACP + CO2  (cytosol)
   Genes: WP_014232490.1 or WP_014232616.1 or WP_020334842.1

45. Fatty acid biosynthesis (n-C14:0) (C140SN)
   Acetoacetyl-ACP + 17 H+ + 5 Malonyl-[acyl-carrier protein] + 12 NADPH -> 5 Acyl carrier protein + 5 CO2 + 6 H2O + Myristoyl-ACP (n-C14:0ACP) + 12 NADP+  (cytosol)
   Genes: WP_020333736.1 or (WP_014231880.1 and WP_014232490.1 and WP_024372813.1) or (WP_014231880.1 and WP_014232616.1 and WP_024372813.1) or (WP_014232490.1 and WP_014232754.1 and WP_024372813.1) or (WP_014232616.1 and WP_014232754.1 and WP_024372813.1)

46. Phosphatidic acid synthase (Ecoli) (PASYN_EC)
   Glycerol 3-phosphate + 0.14 Cis-hexadec-9-enoyl-[acyl-carrier protein] (n-C16:1) + 0.04 Myristoyl-ACP (n-C14:0ACP) + Cis-octadec-11-enoyl-[acyl-carrier protein] (n-C18:1) + 0.72 Palmitoyl-ACP (n-C16:0ACP) + 0.1 Cis-tetradec-7-enoyl-[acyl-carrier protein] (n-C14:1) -> 2 Acyl carrier protein + 0.02 Phosphatidate (E.coli)  (cytosol)
   Genes: WP_014233066.1 and WP_020334036.1

47. CDP-Diacylglycerol synthetase (Ecoli) (DASYN_EC)
   CTP + H+ + 0.02 Phosphatidate (E.coli) <-> Diphosphate + 0.02 CDPdiacylglycerol (E coli)  (cytosol)
   Genes: WP_024373059.1

48. Phosphatidylserine syntase (Ecoli) (PSSA_EC)
   L-Serine + 0.02 CDPdiacylglycerol (E coli) <-> CMP + H+ + 0.02 Phosphatidylserine (Ecoli)  (cytosol)
   Genes: WP_020334021.1

49. Phosphatidylserine decarboxylase (Ecoli) (PSD_EC), EC 4.1.1.65
   H+ + 0.02 Phosphatidylserine (Ecoli) -> CO2 + 0.02 Phosphatidylethanolamine (ecoli)  (cytosol)
   Genes: WP_020336190.1

50. Fatty acid biosynthesis (n-C14:1) (C141SN)
   Acetoacetyl-ACP + 16 H+ + 5 Malonyl-[acyl-carrier protein] + 11 NADPH -> 5 Acyl carrier protein + 5 CO2 + 6 H2O + 11 NADP+ + Cis-tetradec-7-enoyl-[acyl-carrier protein] (n-C14:1)  (cytosol)
   Genes: WP_014231880.1 and WP_014232616.1 and WP_014232754.1 and WP_024372813.1

51. Fatty acid biosynthesis (n-C16:0) (C160SN)
   Acetoacetyl-ACP + 20 H+ + 6 Malonyl-[acyl-carrier protein] + 14 NADPH -> 6 Acyl carrier protein + 6 CO2 + 7 H2O + 14 NADP+ + Palmitoyl-ACP (n-C16:0ACP)  (cytosol)
   Genes: WP_020333736.1 or (WP_014231880.1 and WP_014232490.1 and WP_024372813.1) or (WP_014231880.1 and WP_014232616.1 and WP_024372813.1) or (WP_014232490.1 and WP_014232754.1 and WP_024372813.1) or (WP_014232616.1 and WP_014232754.1 and WP_024372813.1)

52. Fatty acid biosynthesis (n-C16:1) (C161SN)
   Acetoacetyl-ACP + 19 H+ + 6 Malonyl-[acyl-carrier protein] + 13 NADPH -> 6 Acyl carrier protein + 6 CO2 + 7 H2O + Cis-hexadec-9-enoyl-[acyl-carrier protein] (n-C16:1) + 13 NADP+  (cytosol)
   Genes: WP_014231880.1 and WP_014232616.1 and WP_014232754.1 and WP_024372813.1

53. Fatty acid biosynthesis (n-C18:1) (C181SN)
   Acetoacetyl-ACP + 22 H+ + 7 Malonyl-[acyl-carrier protein] + 15 NADPH -> 7 Acyl carrier protein + 7 CO2 + 8 H2O + 15 NADP+ + Cis-octadec-11-enoyl-[acyl-carrier protein] (n-C18:1)  (cytosol)
   Genes: WP_020333736.1 or (WP_014231880.1 and WP_014232490.1 and WP_014232616.1 and WP_014232754.1 and WP_024372813.1)

54. 3-hydroxy-myristoyl-ACP synthesis (KAS16)
   Dodecanoyl-ACP (n-C12:0ACP) + 2 H+ + Malonyl-[acyl-carrier protein] + NADPH -> (R)-3-Hydroxytetradecanoyl-[acyl-carrier protein] + Acyl carrier protein + CO2 + NADP+  (cytosol)
   Genes: WP_014233785.1 or WP_020334103.1 or (WP_014232490.1 and WP_024372813.1) or (WP_014232616.1 and WP_024372813.1)

55. Beta-ketoacyl-ACP synthase (2) (KAS15), EC 2.3.1.180
   Acetyl-CoA + H+ + Malonyl-[acyl-carrier protein] -> Acetoacetyl-ACP + CO2 + CoA  (cytosol)
   Genes: WP_020334842.1 or WP_020335643.1

56. Malonyl-ACP decarboxylase (MACPD), EC 4.1.1.87
   H+ + Malonyl-[acyl-carrier protein] -> Acetyl-ACP + CO2  (cytosol)
   Genes: WP_014232616.1 or WP_020334842.1 or (WP_020332912.1 and WP_020332913.1)

57. Acetyl-CoA C-acyltransferase (decanoyl-CoA) (r) (ACACT5r), EC 2.3.1.9
   3-Oxododecanoyl-CoA + CoA -> Acetyl-CoA + Decanoyl-CoA (n-C10:0CoA)  (cytosol)
   Genes: WP_020333587.1 or WP_020333785.1 or WP_020334580.1

58. 3-hydroxyacyl-CoA dehydrogenase (3-oxododecanoyl-CoA) (HACD5), EC 1.1.1.35
   3-Oxododecanoyl-CoA + H+ + NADH <-> (S)-3-Hydroxydodecanoyl-CoA + NAD+  (cytosol)
   Genes: WP_014230439.1 or WP_020334579.1

59. 3-hydroxyacyl-CoA dehydrogenase (3-oxododecanoyl-CoA) (HACD5i), EC 1.1.1.35
   (S)-3-Hydroxydodecanoyl-CoA + NAD+ -> 3-Oxododecanoyl-CoA + H+ + NADH  (cytosol)
   Genes: WP_014230439.1 or WP_014230768.1 or WP_020334579.1

60. 3-hydroxyacyl-CoA dehydrogenase (3-oxooctadecanoyl-CoA), peroxisomal (HACD8), EC 1.1.1.35
   3-Oxooctadecanoyl-CoA + H+ + NADH <-> (S)-3-Hydroxyoctadecanoyl-CoA + NAD+  (cytosol)
   Genes: WP_014230439.1 or WP_020334579.1

61. 3-hydroxyacyl-CoA dehydrogenase (3-oxooctadecanoyl-CoA) (HACD8i), EC 1.1.1.35
   (S)-3-Hydroxyoctadecanoyl-CoA + NAD+ -> 3-Oxooctadecanoyl-CoA + H+ + NADH  (cytosol)
   Genes: WP_014230439.1 or WP_014230768.1 or WP_020334579.1